Heme O biosynthesis in Tenacibaculum soleae

Class: Porphyrin-containing compound metabolism. Proteins placed by automatic annotation (unreviewed entries).

Sub-pathway: heme O from protoheme
Step 1 of 1: heme o synthase (EC 2.5.1.141). Genes: ctaB (BA195_03220, A0A1B9Y3S7)
  heme b + (2E,6E)-farnesyl diphosphate + H2O = Fe(II)-heme o + diphosphate [RHEA:28070]
